CTP biosynthesis via salvage pathway in Christiangramia aestuarii

Class: Pyrimidine metabolism. Proteins placed by automatic annotation (unreviewed entries).

Sub-pathway: CTP from cytidine
Step 1 of 3: uridine/cytidine kinase (EC 2.7.1.48). Genes: FLP08_13145 (A0A7K1LRT8)
  uridine + ATP = UMP + ADP + H(+) [RHEA:16825]
  cytidine + ATP = CMP + ADP + H(+) [RHEA:24674]
